Fructose and mannose metabolism in Massiliomicrobiota sp. An80 & An105 & An134 & An142 (metagenomic species pangenome msp_0828)
Subsystem of Gut microbiome atlas model msp_0828, a genome-scale metabolic model of Massiliomicrobiota sp. An80 & An105 & An134 & An142 (metagenomic species pangenome msp_0828). It holds 3 reactions.
The model file names no subsystems; reactions are grouped by the subsystem or pathway that their identifiers have in BiGG, VMH, KEGG or MetaCyc, so a group may be only a fragment of its pathway.

1. Protein-N(pai)-phosphohistidine:sugar N(pai)-phosphotransferase, EC 2.7.1.69
   H+ + D-Mannose + Protein N-pros-phosphohistidine → D-mannose-6-phosphate + Protein histidine  (cytosol)

2. Protein-N(pai)-phosphohistidine:sugar N(pai)-phosphotransferase, EC 2.7.1.69
   H+ + D-Fructose + Protein N-pros-phosphohistidine → D-fructose-1-phosphate + Protein histidine  (cytosol)

3. ATP:D-fructose-1-phosphate 6-phosphotransferase, EC 2.7.1.56
   ATP + D-fructose-1-phosphate → ADP + D-fructose-1,6-bisphosphate  (cytosol)